Lipopolysaccharide biosynthesis - Pseudomonas agarici
KEGG pathway pagb00540
Organism: Pseudomonas agarici (Prokaryotes > Bacteria > other Gammaproteobacteria > Pseudomonas)
The steps and any description are KEGG's general ones. This genome's genes are matched to them by orthology.
Only part of this genome's gene assignments is listed here.
Class: Metabolism > Glycan biosynthesis and metabolism

Reactions:
* UDP-3-O-(3-hydroxytetradecanoyl)-D-glucosamine => UDP-2,3-bis(3-hydroxytetradecanoyl)glucosamine. UDP-3-O-(3-hydroxytetradecanoyl)-D-glucosamine + (3R)-3-Hydroxytetradecanoyl-[acyl-carrier protein] <=> UDP-2,3-bis(3-hydroxytetradecanoyl)glucosamine + Acyl-carrier protein (R04550, EC 2.3.1.191). Catalysed by UDP-3-O-[3-hydroxymyristoyl] glucosamine N-acyltransferase: AWM79_04200.
* KDO2-lipid IVA => Lauroyl-KDO2-lipid IV(A). Dodecanoyl-[acyl-carrier protein] + KDO2-lipid IVA <=> Lauroyl-KDO2-lipid IV(A) + Acyl-carrier protein (R05146, EC 2.3.1.241). Catalysed by Kdo2-lipid IVA lauroyltransferase/acyltransferase: AWM79_17970.
* Octadecanoyl-[acyl-carrier protein] + H. pylori KDO2-lipid IVA <=> Stearoyl-KDO2-lipid IVA + Acyl-carrier protein (R12193, EC 2.3.1.-). Catalysed by Kdo2-lipid IVA lauroyltransferase/acyltransferase: AWM79_17970.
